ROS detoxification in Kocuria rhizophila P7 4
Subsystem of AGORA2 Kocuria rhizophila P7 4, a genome-scale metabolic model of Kocuria rhizophila P7 4, version 2.01. It holds 3 reactions and 8 genes.
Reactions are grouped by the subsystem they have in other AGORA2 strains.

reaction | equation | compartment | EC | gene rule | PMID
SPODM: Superoxide Dismutase | 2 H+ + 2 superoxide => Hydrogen peroxide + O2 | cytoplasm | 1.15.1.1 | GGK_RS0108145 | -
THIORDXi: hydrogen peroxide reductase (thioredoxin) | Hydrogen peroxide + Reduced thioredoxin => 2 H2O + Oxidized thioredoxin | cytoplasm | 1.11.1.7 | GGK_RS0107880 or GGK_RS0104080 | -
r0010: Hydrogen-Peroxide:Hydrogen-Peroxide Oxidoreductase Ec:1.11.1.6 | 2 Hydrogen peroxide => 2 H2O + O2 | cytoplasm | 1.11.1.6 | GGK_RS0104120 or GGK_RS0107300 or WP_019309702.1 or GGK_RS0107440 or WP_019310331.1 or GGK_RS0104120 or GGK_RS0107300 or WP_019310331.1 or GGK_RS0107440 or WP_019309702.1 | -

Genes: GGK_RS0108145, GGK_RS0107880, GGK_RS0104080, GGK_RS0104120, GGK_RS0107300, WP_019309702.1, GGK_RS0107440, WP_019310331.1